EMBL GEMs Rhizobacter gummiphilus NS21: Phosphate and sulfur
Organism: Rhizobacter gummiphilus NS21
7 reactions and 1 gene.
The model file names no subsystems; reactions are grouped by the subsystem or pathway that their identifiers have in BiGG, VMH, KEGG or MetaCyc, so a group may be only a fragment of its pathway.

reaction | equation | compartment | EC | gene rule | PMID
FMN dependent monooxygenase  ethanesulfonate | O2 + Ethanesulfonate + Flavin mononucleotide reduced => Acetaldehyde + FMN + H+ + H2O + Sulfite | cytosol | - | WP_085750578.1 | -
FmnRD dependent monooxygenase  methanesulfonate | Methanesulfonate + O2 + Flavin mononucleotide reduced => Formaldehyde + FMN + H+ + H2O + Sulfite | cytosol | - | WP_085750578.1 | -
FMN dependent monooxygenase  butanesulfonate | O2 + Butanesulfonate + Flavin mononucleotide reduced => Butanal + FMN + H+ + H2O + Sulfite | cytosol | - | WP_085750578.1 | -
FMN dependent monooxygenase  hexanesulfonate | O2 + Flavin mononucleotide reduced + Hexanesulfonate => FMN + H+ + H2O + Sulfite + Hexanal | cytosol | - | WP_085750578.1 | -
FMN dependent monooxygenase  taurine | O2 + Taurine + Flavin mononucleotide reduced => FMN + H+ + H2O + Sulfite + Aminoacetaldehyde | cytosol | - | WP_085750578.1 | -
FMN dependent monooxygenase  sulfoacetate | O2 + Flavin mononucleotide reduced + Sulfoacetate => FMN + Glyoxylate + H+ + H2O + Sulfite | cytosol | - | WP_085750578.1 | -
FMN dependent monooxygenase  isethionate | O2 + Flavin mononucleotide reduced + Isethionate => FMN + Glycolaldehyde + H+ + H2O + Sulfite | cytosol | - | WP_085750578.1 | -